spermidine biosynthesis I

Organism: Olea europaea var. sylvestris
Source: Oeuropaea_sylvestrisCyc enzyme list, placed on PMN pathways by enzyme name (computationally predicted pathway/genome database)

Reactions in order:
1. S-adenosyl-L-methionine + H+ => S-adenosyl 3-(methylsulfanyl)propylamine + CO2 (EC 4.1.1.50; SAMDECARB-RXN)
   enzyme: S-adenosylmethionine decarboxylase, encoded by Oeu032697.1, Oeu032698.1, Oeu055838.1, Oeu055839.1, Oeu041853.1, Oeu032859.2, Oeu049337.1, Oeu045628.1, Oeu054563.1, Oeu024759.1, Oeu031859.1, Oeu031387.1, Oeu059111.3
2. putrescine + S-adenosyl 3-(methylsulfanyl)propylamine => H+ + spermidine + S-methyl-5'-thioadenosine (EC 2.5.1.16; SPERMIDINESYN-RXN)
   enzyme: spermidine synthase, encoded by Oeu001676.1, Oeu028911.1

Genes (15): Oeu032697.1, Oeu032698.1, Oeu055838.1, Oeu055839.1, Oeu041853.1, Oeu032859.2, Oeu049337.1, Oeu045628.1, Oeu054563.1, Oeu024759.1, Oeu031859.1, Oeu031387.1, Oeu059111.3, Oeu001676.1, Oeu028911.1

Identifier: BSUBPOLYAMSYN-PWY
Synonyms: arginine degradation to spermidine; spermidine biosynthesis
Pathway class: Spermidine Biosynthesis
Part of: L-methionine salvage cycle I (bacteria and plants); superpathway of polyamine biosynthesis II; superpathway of polyamine biosynthesis
Linked pathways: putrescine -> putrescine biosynthesis I -> putrescine biosynthesis III; S-adenosyl-L-methionine -> S-adenosyl-L-methionine biosynthesis
Evidence in the reference record: experimental

Summary (from the reference record of this pathway):
General Information: The polyamines (the most common of which are putrescine, spermidine and spermine) are a group of positively charged organic polycations that are involved in many biological processes, including binding to nucleic acids, stabilizing membranes, and stimulating several enzymes. In plants, polyamines have been involved in senescence and morphogenesis [PMID 11537482]. Their specific molecular functions in vivo are however not yet fully understood. putrescine and spermidine are found in all life forms, and spermine is found mostly in eukaryotes. spermidine is formed by the addition of a propylamine moiety to putrescine, catalyzed by an aminopropyltransferase termed spermidine synthase. The propylamine group is transferred from S-adenosyl 3-(methylthio)propylamine, which is produced by the action of the pyruvoyl-containing enzyme adenosylmethionine decarboxylase. The other product of the aminopropyltransferase reaction is S-methyl-5'-thioadenosine (MTA), which is recycled back to L-methionine.
